NAD(+) biosynthesis in Malus domestica

Class: Cofactor biosynthesis. Proteins placed by automatic annotation (unreviewed entries).

Sub-pathway: iminoaspartate from L-aspartate (oxidase route)
Step 1 of 1: L-aspartate oxidase (EC 1.4.3.16). Genes: DVH24_037224 (A0A498HFG2), DVH24_031776 (A0A498J145), DVH24_031774 (A0A498J468)
  L-aspartate + O2 = iminosuccinate + H2O2 [RHEA:25876]

Sub-pathway: nicotinate D-ribonucleotide from nicotinate
Step 1 of 1: nicotinate phosphoribosyltransferase (EC 6.3.4.21). Genes: DVH24_030076 (A0A498I0C7), DVH24_026283 (A0A498KI72)
  5-phospho-alpha-D-ribose 1-diphosphate + nicotinate + ATP + H2O = nicotinate beta-D-ribonucleotide + ADP + phosphate + diphosphate [RHEA:36163]

Sub-pathway: quinolinate from iminoaspartate
Step 1 of 1: quinolinate synthase (EC 2.5.1.72). Genes: DVH24_039687 (A0A498I2C9), DVH24_008667 (A0A498JMR4)
  iminosuccinate + dihydroxyacetone phosphate = quinolinate + phosphate + 2 H2O + H(+) [RHEA:25888]

Sub-pathway: nicotinate D-ribonucleotide from quinolinate
Step 1 of 1: nicotinate-nucleotide diphosphorylase (carboxylating) (EC 2.4.2.19). Genes: DVH24_007520 (A0A498HIW5)
  nicotinate beta-D-ribonucleotide + CO2 + diphosphate = quinolinate + 5-phospho-alpha-D-ribose 1-diphosphate + 2 H(+) [RHEA:12733]

Sub-pathway: deamido-NAD(+) from nicotinate D-ribonucleotide
Step 1 of 1: nicotinate-nucleotide adenylyltransferase (EC 2.7.7.18); nicotinamide-nucleotide adenylyltransferase (EC 2.7.7.1). Genes: DVH24_022146 (A0A498IZB4), DVH24_011146 (A0A498K0D3)
  nicotinate beta-D-ribonucleotide + ATP + H(+) = deamido-NAD(+) + diphosphate [RHEA:22860]
  beta-nicotinamide D-ribonucleotide + ATP + H(+) = diphosphate + NAD(+) [RHEA:21360]

Sub-pathway: NAD(+) from deamido-NAD(+) (L-Gln route)
Step 1 of 1: NAD(+) synthase (glutamine-hydrolyzing) (EC 6.3.5.1). Genes: DVH24_040030 (A0A498I580), DVH24_008284 (A0A498JPJ7)
  deamido-NAD(+) + L-glutamine + ATP + H2O = L-glutamate + AMP + diphosphate + NAD(+) + H(+) [RHEA:24384]

Not placed at a step:
Other members. Genes: DVH24_040357 (A0A498I7J3)
